Sucrose biosynthesis in Monoraphidium neglectum

Class: Glycan biosynthesis. Proteins placed by automatic annotation (unreviewed entries).

Sub-pathway: sucrose from D-fructose 6-phosphate and UDP-alpha-D-glucose
Step 2 of 2: sucrose-phosphate phosphatase (EC 3.1.3.24). Genes: MNEG_4690 (A0A0D2MS95)
  sucrose 6(F)-phosphate + H2O = sucrose + phosphate [RHEA:19289]
